CA1P biosynthesis

Organism: Zea mays CML333
Source: MaizeGDB_E2P2_CML333 E2P2 pathway table (computationally predicted pathway/genome database)

Identifier: PWYQT-4433
Synonyms: 2-carboxy-D-arabinitol 1-phosphate biosynthesis
Pathway class: Sugar Derivative Biosynthesis

Summary (from the reference record of this pathway):
General Information: 2-carboxy-D-arabinitol 1-phosphate (CA1P) limits photosynthetic CO2 assimilation at low light because it is a potent, naturally occurring inhibitor of Rubisco (ribulose-1,5-bisphosphate carboxylase/oxygenase; see Calvin-Benson-Bassham cycle). Indeed, Rubisco is only active when an essential lysine residue within the large subunit is carbamylated with CO2 followed by coordination of Mg2+ to form a ternary complex at the catalytic site [PMID 11848907]. CA1P is a naturally occurring analogue of the transition-state of the carboxylase reaction. Its tight binding to the active site of carbamylated Rubisco inhibits the enzyme's catalytic activity [PMID 16593807]. CA1P is important in the diurnal regulation of photosynthesis, particularly during periods of low irradiance or darkness. On transition from dark to light, Rubisco activase promotes the release of CA1P from the catalytic site of Rubisco, and free CA1P is rendered noninhibitory by the action of a light-activated CA1P-phosphatase. CA1P has been shown to be synthesized in a variety of plant species including Arabidopsis thaliana [PMID 16668153] but its biosynthetic pathway has only been determined by radiotracer experiments [PMID 16669073, 11917127] and no enzymes of this biosynthetic process have been characterized.

Reactions in order:
1. β-D-fructofuranose 1,6-bisphosphate => hamamelose-2^1,5-bisphosphate (RXNQT-4146)
   no enzyme is linked to this step in the database
2. hamamelose-2^1,5-bisphosphate + 2 H2O => hamamelose + 2 phosphate (RXNQT-4147)
   no enzyme is linked to this step in the database
3. hamamelose => 2-carboxy-D-arabinitol (RXNQT-4148)
   no enzyme is linked to this step in the database
4. H2O + 2-carboxy-D-arabinitol 1-phosphate => phosphate + 2-carboxy-D-arabinitol (EC 3.1.3.63; 2-CARBOXY-D-ARABINITOL-1-PHOSPHATASE-RXN)
   enzyme: 2-carboxy-D-arabinitol-1-phosphatase, encoded by Zm00026ab198820

Genes (1): Zm00026ab198820
